Organism: Thermosynechococcus vestitus BP-1. Proteins placed by automatic annotation (unreviewed entries).

Sub-pathway: 2-amino-4-hydroxy-6-hydroxymethyl-7,8-dihydropteridine diphosphate from 7,8-dihydroneopterin triphosphate
Step 3 of 4: dihydroneopterin aldolase (EC 4.1.2.25). Genes: tll0747 (Q8DKV4)
  7,8-dihydroneopterin = 6-hydroxymethyl-7,8-dihydropterin + glycolaldehyde [RHEA:10540]
Step 4 of 4: 2-amino-4-hydroxy-6-hydroxymethyldihydropteridine diphosphokinase (EC 2.7.6.3). Genes: folK (Q8DME1)
  6-hydroxymethyl-7,8-dihydropterin + ATP = (7,8-dihydropterin-6-yl)methyl diphosphate + AMP + H(+) [RHEA:11412]

Sub-pathway: 7,8-dihydrofolate from 2-amino-4-hydroxy-6-hydroxymethyl-7,8-dihydropteridine diphosphate and 4-aminobenzoate
Step 1 of 2: dihydropteroate synthase (EC 2.5.1.15). Genes: folP (Q8DIQ9)
  (7,8-dihydropterin-6-yl)methyl diphosphate + 4-aminobenzoate = 7,8-dihydropteroate + diphosphate [RHEA:19949]

Pathway: tetrahydrofolate biosynthesis (cofactor biosynthesis) in Thermosynechococcus vestitus BP-1.
